Lipoic acid metabolism - Clostridium septicum
KEGG pathway csep00785
Organism: Clostridium septicum (Prokaryotes > Bacteria > Clostridia > Clostridium)
Genes are placed on KEGG's reference pathway by orthology. The organism may not use every step.
Class: Metabolism > Metabolism of cofactors and vitamins

Reactions:
Enzyme N6-(dihydrolipoyl)lysine <=> Enzyme N6-(lipoyl)lysine. Enzyme N6-(dihydrolipoyl)lysine + NAD+ <=> Enzyme N6-(lipoyl)lysine + NADH + H+ (R07618, EC 1.8.1.4). Catalysed by dihydrolipoyl dehydrogenase: lpdA (CP523_01595).
Dihydrolipoylprotein <=> Lipoylprotein. Dihydrolipoylprotein + NAD+ <=> Lipoylprotein + NADH + H+ (R03815, EC 1.8.1.4). Catalysed by dihydrolipoyl dehydrogenase: lpdA.
(R)-Lipoate => Lipoyl-AMP. ATP + (R)-Lipoate <=> Diphosphate + Lipoyl-AMP (R07770, EC 6.3.1.20). Catalysed by lipoate---protein ligase: CP523_01590.
Octanoic acid => [Lipoyl-carrier protein E2]-N6-octanoyl-L-lysine. ATP + Octanoic acid + Lipoyl-carrier protein E2 <=> [Lipoyl-carrier protein E2]-N6-octanoyl-L-lysine + AMP + Diphosphate (R12429, EC 6.3.1.20). Catalysed by lipoate---protein ligase: CP523_01590.
(R)-Lipoate => Lipoylprotein. ATP + (R)-Lipoate + Glycine cleavage system H <=> Lipoylprotein + AMP + Diphosphate (R12433, EC 6.3.1.20). Catalysed by lipoate---protein ligase: CP523_01590.
Dihydrolipoate => Dihydrolipoyl-AMP. ATP + Dihydrolipoate <=> Dihydrolipoyl-AMP + Diphosphate (R12434). Catalysed by lipoate---protein ligase: CP523_01590.
(R)-Lipoate => Enzyme N6-(lipoyl)lysine. ATP + (R)-Lipoate + Lipoyl-carrier protein E2 <=> Enzyme N6-(lipoyl)lysine + AMP + Diphosphate (R12449, EC 6.3.1.20). Catalysed by lipoate---protein ligase: CP523_01590.

Modules complete in this genome:
Pyruvate oxidation, pyruvate => acetyl-CoA (M00307)
